Terpenoid backbone biosynthesis in Obesumbacterium proteus DSM 2777
Subsystem of AGORA2 Obesumbacterium proteus DSM 2777, a genome-scale metabolic model of Obesumbacterium proteus DSM 2777, version 2.01. It holds 15 reactions and 9 genes.
Reactions are grouped by the subsystem they have in other AGORA2 strains.

1. 1-deoxy-D-xylulose 5-phosphate synthase (DXPS), EC 4.1.3.37
   Glyceraldehyde 3-phosphate + H+ + Pyruvate → CO2 + 1-deoxy-D-xylulose 5-phosphate  (cytoplasm)
   Genes: DSM2777_RS19710

2. 1-deoxy-D-xylulose reductoisomerase, reversible (DXPRIr), EC 1.1.1.267
   1-deoxy-D-xylulose 5-phosphate + H+ + NADPH ⇌ 2-C-methyl-D-erythritol 4-phosphate + NADP+  (cytoplasm)
   Genes: DSM2777_RS07795

3. 2-C-methyl-D-erythritol 4-phosphate cytidylyltransferase (MEPCT), EC 2.7.7.60
   2-C-methyl-D-erythritol 4-phosphate + CTP + H+ → 4-(cytidine 5-diphospho)-2-C-methyl-D-erythritol + Diphosphate  (cytoplasm)
   Genes: DSM2777_RS21505

4. 4-(cytidine 5-diphospho)-2-C-methyl-D-erythritol kinase (CDPMEK), EC 2.7.1.148
   4-(cytidine 5-diphospho)-2-C-methyl-D-erythritol + ATP → 2-phospho-4-(cytidine 5-diphospho)-2-C-methyl-D-erythritol + ADP + H+  (cytoplasm)
   Genes: DSM2777_RS09595

5. 2-C-methyl-D-erythritol 2,4-cyclodiphosphate synthase (MECDPS), EC 4.6.1.12
   2-phospho-4-(cytidine 5-diphospho)-2-C-methyl-D-erythritol → 2-C-methyl-D-erythritol 2,4-cyclodiphosphate + CMP  (cytoplasm)
   Genes: DSM2777_RS21500

6. 2C-methyl-D-erythritol 2,4 cyclodiphosphate dehydratase (MECDPDH2), EC 1.17.7.1
   2-C-methyl-D-erythritol 2,4-cyclodiphosphate + NADH → 1-hydroxy-2-methyl-2-(E)-butenyl 4-diphosphate + H2O + NAD+  (cytoplasm)
   Genes: DSM2777_RS21015

7. 1-hydroxy-2-methyl-2-(E)-butenyl 4-diphosphate reductase (dmpp) (DMPPS), EC 1.17.1.2
   1-hydroxy-2-methyl-2-(E)-butenyl 4-diphosphate + H+ + NADH → Dimethylallyl diphosphate + H2O + NAD+  (cytoplasm)
   Genes: DSM2777_RS06950

8. 4-hydroxy-3-methylbut-2-enyl diphosphate reductase (NADP), reversible (DMPPS2r), EC 1.17.1.2
   1-hydroxy-2-methyl-2-(E)-butenyl 4-diphosphate + H+ + NADPH ⇌ Dimethylallyl diphosphate + H2O + NADP+  (cytoplasm)
   Genes: DSM2777_RS06950

9. 1-hydroxy-2-methyl-2-(E)-butenyl 4-diphosphate reductase (ipdp) (IPDPS), EC 1.17.1.2
   1-hydroxy-2-methyl-2-(E)-butenyl 4-diphosphate + H+ + NADH → H2O + Isopentenyl diphosphate + NAD+  (cytoplasm)
   Genes: DSM2777_RS06950

10. geranylgeranyltranstransferase (GGTT), EC 2.5.1.81
   2-trans,6-trans,10-trans-geranylgeranyl diphosphate(3-) + Isopentenyl diphosphate → all-trans-Pentaprenyl diphosphate + Diphosphate  (cytoplasm)
   Genes: DSM2777_RS22940

11. trans-pentaprenyltranstransferase (PPTT), EC 2.5.1.90
   Isopentenyl diphosphate + all-trans-Pentaprenyl diphosphate → all-trans-Hexaprenyl diphosphate + Diphosphate  (cytoplasm)
   Genes: DSM2777_RS22940

12. trans-hexaprenyltranstransferase (HEXTT), EC 2.5.1.30
   all-trans-Hexaprenyl diphosphate + Isopentenyl diphosphate → all-trans-Heptaprenyl diphosphate + Diphosphate  (cytoplasm)
   Genes: DSM2777_RS22940

13. all-trans-Heptaprenyltransferase (HETT), EC 2.5.1.90
   all-trans-Heptaprenyl diphosphate + Isopentenyl diphosphate → all-trans-Octaprenyl diphosphate + Diphosphate  (cytoplasm)
   Genes: DSM2777_RS22940

14. isopentenyl-diphosphateNAD(P)+ oxidoreductase (IPDPS2), EC 1.17.1.2
   1-hydroxy-2-methyl-2-(E)-butenyl 4-diphosphate + H+ + NADPH → H2O + Isopentenyl diphosphate + NADP+  (cytoplasm)
   Genes: DSM2777_RS06950

15. solanesyl-diphosphate:4-hydroxybenzoate nonaprenyltransferase (SDPNPT)
   4-hydroxybenzoate + all-trans-Nonaprenyl diphosphate; solanesyl diphosphate ⇌ Nonaprenyl-4-hydroxybenzoate + Diphosphate  (cytoplasm)
   Genes: DSM2777_RS01475